RNA polymerase in Chlamydia trachomatis DUW-3CX

Genome GCF_000008725.1 (Chlamydiota); 6 of 16 orthologous groups present.

- RpoA, DNA-directed RNA polymerase, alpha subunit/40 kD subunit (COG0202): CT_507 (NP_220022.1, 377 aa)
- RpoB, DNA-directed RNA polymerase, beta subunit/140 kD subunit (COG0085): CT_315 (NP_219820.1, 1252 aa)
- RpoC, DNA-directed RNA polymerase, beta' subunit/160 kD subunit (COG0086): CT_314 (NP_219819.1, 1396 aa)
- RpoD, DNA-directed RNA polymerase, sigma subunit (sigma70/sigma32) (COG0568): CT_615 (NP_220132.1, 571 aa)
- RpoN, DNA-directed RNA polymerase specialized sigma subunit, sigma54 homolog (COG1508): CT_609 (NP_220126.1, 436 aa)
- FliA, DNA-directed RNA polymerase specialized sigma subunit (COG1191): CT_061 (NP_219564.1, 253 aa)
Not found in this genome: RpoE (COG1595), RpoE (COG3343), RpoEps (COG5503), RpoF (COG1460), RpoZ (COG1758), RPB5 (COG2012), RPB7 (COG1095), RPB9 (COG1594), RPB11 (COG1761), RPC10 (COG1996)
